A KEGG organism pathway
Organism: Polaromonas sp. JS666 (Prokaryotes > Bacteria > Betaproteobacteria > Polaromonas)
Derived from the reference map by orthology, which does not show that the pathway is active here.

Reactions:
- (3S,6R)-6-Isopropenyl-3-methyl-2-oxo-oxepanone => (5R)-6-Hydroxy-5-isopropenyl-2-methylhexanoate. (3S,6R)-6-Isopropenyl-3-methyl-2-oxo-oxepanone + H2O <=> (5R)-6-Hydroxy-5-isopropenyl-2-methylhexanoate (R06391, EC 3.1.1.83). Catalysed by epsilon-lactone hydrolase: Bpro_5566.
- (4R,7R)-4-Isopropenyl-7-methyl-2-oxo-oxepanone => (3R)-6-Hydroxy-3-isopropenyl-heptanoate. (4R,7R)-4-Isopropenyl-7-methyl-2-oxo-oxepanone + H2O <=> (3R)-6-Hydroxy-3-isopropenyl-heptanoate (R06390, EC 3.1.1.83). Catalysed by epsilon-lactone hydrolase: Bpro_5566.
- Perillyl aldehyde => Perillic acid. Perillyl aldehyde + H2O + NAD+ <=> Perillic acid + NADH + H+ (R06366, EC 1.2.1.3). Catalysed by aldehyde dehydrogenase (NAD+): Bpro_5303, Bpro_2290, Bpro_0091, Bpro_0055, Bpro_2450.
- (3S,6S)-6-Isopropenyl-3-methyl-2-oxo-oxepanone => (5S)-6-Hydroxy-5-isopropenyl-2-methylhexanoate. (3S,6S)-6-Isopropenyl-3-methyl-2-oxo-oxepanone + H2O <=> (5S)-6-Hydroxy-5-isopropenyl-2-methylhexanoate (R06393, EC 3.1.1.83). Catalysed by epsilon-lactone hydrolase: Bpro_5566.
- (4S,7R)-4-Isopropenyl-7-methyl-2-oxo-oxepanone => (3S)-6-Hydroxy-3-isopropenyl-heptanoate. (4S,7R)-4-Isopropenyl-7-methyl-2-oxo-oxepanone + H2O <=> (3S)-6-Hydroxy-3-isopropenyl-heptanoate (R06392, EC 3.1.1.83). Catalysed by epsilon-lactone hydrolase: Bpro_5566.

Name of this pathway: Limonene and pinene degradation - Polaromonas sp. JS666
KEGG pathway pol00903
Class: Metabolism > Metabolism of terpenoids and polyketides
